Protein translocation > plasmodesmata intercellular trafficking > regulatory protein (SIEL)
Aquilegia oxysepala, MapMan bin assignment (PLAZA 5.0)

Identifier: 23.6.1
Parent bin: Protein translocation > plasmodesmata intercellular trafficking

Genes assigned to this bin (1):
- Aqoxy1G01280
